Organism: Cucumis sativus

Inferred computationally, by protein orthology, from the curated rice pathway; names of forms and residue numbers follow that pathway's proteins.

Steps, following the curated links (steps without a link are placed after those that make their inputs):

Reaction 1: 4-coumaroyl-CoA+shikimate+coumaroyl-CoA->4-coumaroylshikimate+coenzyme A
4-coumaroyl-CoA + SKM + coumaroyl-CoA -> 4-coumaroylshikimate + CoA-SH
Compartment: cytosol
Catalysed by: Csa_7G431440, acyltransferase activity, transferring groups other than amino-acyl groups (EC 2.3.1)
Where:
  SKM = shikimic acid
  4-coumaroylshikimate = 4-coumaroylshikimic acid
  CoA-SH = coenzyme A(4-)
Followed by: step 2

Reaction 2: 4-coumaroylshikimate+NADPH+O2->caffeoylshikimate+NADP++H2O
4-coumaroylshikimate + NADPH + H+ + O2 -> caffeoylshikimate + NADP+ + H2O
Compartment: cytosol
Catalysed by: LOC101217257, monooxygenase activity
Followed by: step 3

Reaction 3: caffeoylshikimate+coenzyme A->caffeoyl-CoA+shikimate
caffeoylshikimate + CoA-SH -> caffeoyl-CoA + SKM
Compartment: cytosol
Catalysed by: Csa_7G431440, acyltransferase activity, transferring groups other than amino-acyl groups (EC 2.3.1)

Reaction 4: 4-coumaroyl-CoA+quinate+coumaroyl-CoA->4-coumaroylquinate+coenzyme A
4-coumaroyl-CoA + quinate + coumaroyl-CoA -> 4-coumaroylquinate + CoA-SH
Compartment: cytosol
Catalysed by: Csa_7G431440, acyltransferase activity, transferring groups other than amino-acyl groups (EC 2.3.1)
Where:
  quinate = (-)-quinic acid
Followed by: step 5

Reaction 5: 4-coumaroylquinate+NADPH+O2->caffeoylquinate+NADP++H2O
4-coumaroylquinate + NADPH + H+ + O2 -> caffeoylquinate + NADP+ + H2O
Compartment: cytosol
Catalysed by: LOC101217257, monooxygenase activity
Followed by: step 6

Reaction 6: caffeoylquinate+coenzyme A->caffeoyl-CoA+quinate
caffeoylquinate + CoA-SH -> caffeoyl-CoA + quinate
Compartment: cytosol
Catalysed by: Csa_7G431440, acyltransferase activity, transferring groups other than amino-acyl groups (EC 2.3.1)

Reaction 7: 4-coumaroyl-CoA+coumaroyl-CoA+NADPH->coumaraldehyde+NADP++coenzyme A
4-coumaroyl-CoA + coumaroyl-CoA + NADPH + H+ -> coumaraldehyde + NADP+ + CoA-SH
Compartment: cytosol
Catalysed by: Homologues of cinnamoyl-CoA reductase (LOC_OS08G34280.1), cinnamoyl-CoA reductase (NADP+) activity (EC 1.2.1.44)
Where:
  Homologues of cinnamoyl-CoA reductase (LOC_OS08G34280.1) = any of Csa_3G716870, LOC101213412, Csa_3G717370, Csa_3G717870, Csa_3G715370
Followed by: step 8

Reaction 8: coumaraldehyde+NADPH->coumaryl-alcohol+NADP+
coumaraldehyde + NADPH + H+ -> coumaryl-alcohol + NADP+
Compartment: cytosol

Reaction 9: feruloyl-CoA+NADPH->coniferyl aldehyde+NADP++coenzyme A
feruloyl-CoA + NADPH -> coniferyl aldehyde + NADP+ + CoA-SH
Compartment: cytosol
Catalysed by: Homologues of cinnamoyl-CoA reductase (LOC_OS08G34280.1), cinnamoyl-CoA reductase (NADP+) activity (EC 1.2.1.44)
Where:
  feruloyl-CoA = trans-feruloyl-CoA
Followed by: step 10, step 11

Reaction 10: coniferyl aldehyde+NADPH+O2->5-hydroxy-coniferaldehyde+NADP++H2O
NADPH + O2 + H+ + coniferyl aldehyde -> 5-hydroxy-coniferaldehyde + NADP+ + H2O
Compartment: cytosol
Catalysed by: Homologues of cytochrome P450 (LOC_OS10G36848.1), monooxygenase activity
Where:
  Homologues of cytochrome P450 (LOC_OS10G36848.1) = any of LOC101205783, LOC101217850

Reaction 11: coniferyl aldehyde+NADPH->coniferyl alcohol+NADP+
coniferyl aldehyde + NADPH + H+ -> coniferyl alcohol + NADP+
Compartment: cytosol
Catalysed by: Homologues of cinnamyl alcohol dehydrogenase (LOC_OS02G09490.1), cinnamyl-alcohol dehydrogenase activity (EC 1.1.1.195)
Where:
  coniferyl alcohol = coniferol
  Homologues of cinnamyl alcohol dehydrogenase (LOC_OS02G09490.1) = any of LOC101214622, LOC101222395

Reaction 12: sinapaldehyde+NADPH->sinapyl-alcohol+NADP+
sinapaldehyde + NADPH + H+ -> sinapyl-alcohol + NADP+
Compartment: cytosol
Catalysed by: Homologues of cinnamyl alcohol dehydrogenase (LOC_OS02G09490.1), cinnamyl-alcohol dehydrogenase activity (EC 1.1.1.195)
Where:
  sinapaldehyde = (E)-sinapaldehyde

Members (11): Csa_3G715370, Csa_3G716870, Csa_3G717370, Csa_3G717870, Csa_7G431440, LOC101205783, LOC101213412, LOC101214622, LOC101217257, LOC101217850, LOC101222395

Pathway: Phenylpropanoid biosynthesis
Plant Reactome R-CSA-1119316; GO: phenylpropanoid biosynthetic process (GO:0009699)

Parent pathway: Secondary metabolism